L-arabinose degradation via L-ribulose in Pseudozobellia thermophila

Class: Carbohydrate degradation. Proteins placed by automatic annotation (unreviewed entries).

Sub-pathway: D-xylulose 5-phosphate from L-arabinose (bacterial route)
Step 1 of 3: L-arabinose isomerase (EC 5.3.1.4). Genes: araA (SAMN04488513_101880, A0A1M6CUD5)
  beta-L-arabinopyranose = L-ribulose [RHEA:14821]
Step 2 of 3: ribulokinase (EC 2.7.1.16). Genes: araB (SAMN04488513_101877, A0A1M6CUB9)
  L-ribulose + ATP = L-ribulose 5-phosphate + ADP + H(+) [RHEA:22072]
  D-ribulose + ATP = D-ribulose 5-phosphate + ADP + H(+) [RHEA:17601]
